Organism: Arabidopsis thaliana
Source: MapMan bin assignment (Mercator4 X4, Ensembl Plants 39)

Genes assigned to this bin (2):
- PEX19-1 (peroxin 19-1)
- PEX19-2 (peroxin 19-2)

MapMan bin: Protein translocation > peroxisome > PEX19 insertion system > Pex19 component
Identifier: 23.4.2.1
Parent bin: Protein translocation > peroxisome > PEX19 insertion system
